ECM-receptor interaction - Haemaphysalis longicornis (longhorned tick)
KEGG pathway hlg04512
Organism: Haemaphysalis longicornis (longhorned tick) (Eukaryotes > Animals > other Arthropods > Chelicerates)
Derived from the reference map by orthology, which does not show that the pathway is active here.
Only part of this genome's gene assignments is listed here.
Class: Environmental Information Processing > Signaling molecules and interaction

Genes
* Mys (144169374): integrin beta 1 [K05719]
* 144179161: MFS transporter, VNT family, synaptic vesicle glycoprotein 2 [K06258]
